Pathway: D-Amino acid metabolism - Streptomyces ferrugineus
KEGG pathway sfeu00470
Organism: Streptomyces ferrugineus (Prokaryotes > Bacteria > Actinomycetota > Streptomyces)
Genes are placed on KEGG's reference pathway by orthology. The organism may not use every step.
Only part of this genome's gene assignments is listed here.
Class: Metabolism > Metabolism of other amino acids

Reactions:
* cis-4-Hydroxy-D-proline => 1-Pyrroline-4-hydroxy-2-carboxylate. cis-4-Hydroxy-D-proline + Acceptor <=> 1-Pyrroline-4-hydroxy-2-carboxylate + Reduced acceptor (R11428, EC 1.5.99.-). Catalysed by D-hydroxyproline dehydrogenase subunit beta: IM697_29135.
* 1-Pyrroline-4-hydroxy-2-carboxylate => 2,5-Dioxopentanoate. 1-Pyrroline-4-hydroxy-2-carboxylate + H2O <=> 2,5-Dioxopentanoate + Ammonia (R02280, EC 3.5.4.22). Catalysed by 1-pyrroline-4-hydroxy-2-carboxylate deaminase: IM697_29120.
* D-Arginine => D-Ornithine. D-Arginine + H2O <=> D-Ornithine + Urea (R02458, EC 3.5.3.10). Catalysed by guanidinobutyrase / D-arginase: speB (IM697_07275).
* L-Alanine <=> D-Alanine (R00401, EC 5.1.1.1). Catalysed by alanine racemase: alr (IM697_40400).
* D-Alanine => D-Alanyl-D-alanine. ATP + 2 D-Alanine <=> ADP + Orthophosphate + D-Alanyl-D-alanine (R01150, EC 6.3.2.4). Catalysed by D-alanine-D-alanine ligase: IM697_35365, IM697_43020.
* D-Glutamine => D-Glutamate. D-Glutamine + H2O <=> D-Glutamate + Ammonia (R01579, EC 3.5.1.2). Catalysed by glutaminase: IM697_26700; phosphoribosylformylglycinamidine synthase subunit PurQ / glutaminase: purQ (IM697_02290).
* D-Glutamate => UDP-N-acetylmuramoyl-L-alanyl-D-glutamate. ATP + UDP-N-acetylmuramoyl-L-alanine + D-Glutamate <=> ADP + Orthophosphate + UDP-N-acetylmuramoyl-L-alanyl-D-glutamate (R02783, EC 6.3.2.9). Catalysed by UDP-N-acetylmuramoylalanine--D-glutamate ligase: IM697_11460.
* L-Glutamate <=> D-Glutamate (R00260, EC 5.1.1.3). Catalysed by glutamate racemase: IM697_19110.
* D-Phenylalanine => Phenylpyruvate. D-Phenylalanine + H2O + Quinone <=> Phenylpyruvate + Ammonia + Hydroquinone (R01374, EC 1.4.5.1). Catalysed by D-amino-acid dehydrogenase: IM697_17145, IM697_23275, IM697_44230.
* L-Proline <=> D-Proline (R01255, EC 5.1.1.4). Catalysed by proline racemase: IM697_19200, IM697_23270, IM697_23285, IM697_29115, IM697_44240.
* LL-2,6-Diaminoheptanedioate <=> meso-2,6-Diaminoheptanedioate (R02735, EC 5.1.1.7). Catalysed by diaminopimelate epimerase: IM697_34170, dapF (IM697_42595), dapF (IM697_43015).
* meso-2,6-Diaminoheptanedioate => L-Lysine. meso-2,6-Diaminoheptanedioate <=> L-Lysine + CO2 (R00451, EC 4.1.1.20). Catalysed by diaminopimelate decarboxylase: IM697_05635, lysA (IM697_15930), IM697_18890, IM697_20845, lysA (IM697_36605).
